# Protein processing in endoplasmic reticulum - Entamoeba dispar
KEGG pathway edi04141
Organism: Entamoeba dispar (Eukaryotes > Protists > Amoebozoa > Entamoeba)
The steps and any description are KEGG's general ones. This genome's genes are matched to them by orthology.
Class: Genetic Information Processing > Folding, sorting and degradation

[Interactions and regulation (reference wiring, genes placed by orthology)]
  EDI_319330 [SEC13]/EDI_330890 [SEC31] binds EDI_154150 [SEC23]/EDI_287480 [SEC23]/EDI_028870 [SEC24] and EDI_117080 [SAR1]/EDI_116900 [SAR1].
  EDI_128790 [UBXN6]/EDI_196310 [NSFL1C] binds EDI_130320 [VCP].
  EDI_201360 [NPLOC4] binds EDI_130320 [VCP] and EDI_338390 [UFD1].

[Genes]
  EDI_302930: protein transport protein Sec61 subunit alpha isoform B [K10956]
  EDI_278850: protein transport protein Sec61 subunit alpha isoform B [K10956]
  EDI_104420: protein transport protein Sec61 subunit alpha isoform A [K10956]
  EDI_338710: hypothetical protein [K09540]
  EDI_229830: dolichyl-diphosphooligosaccharide--protein glycosyltransferase subunit OST1 precursor [K12666]
  EDI_278130: dolichyl-diphosphooligosaccharide--protein glycosyltransferase 48 kDa subunit precursor [K12670]
  EDI_227620: oligosaccharyl transferase [K07151; EC 2.4.99.18]
  EDI_332460: dolichyl-diphosphooligosaccharide--protein glycosyltransferase subunit STT3A [K07151; EC 2.4.99.18]
  EDI_092150: hypothetical protein [K26501]
  EDI_027670: Luminal-binding protein 5 precursor [K09490; EC 5.6.1.10]
  EDI_284910: heat shock 70 kDa protein C precursor [K09490; EC 5.6.1.10]
  EDI_037830: heat shock cognate HSP70 protein [K09490; EC 5.6.1.10]
  EDI_138780: Luminal-binding protein 5 precursor [K09490; EC 5.6.1.10]
  EDI_169350: heat shock protein [K09490; EC 5.6.1.10]
  EDI_137800: neutral alpha-glucosidase AB precursor [K05546; EC 3.2.1.207]
  EDI_271610: glucosidase II beta subunit [K08288]
  EDI_202920: Calreticulin precursor [K08057]
  EDI_348940: Calreticulin precursor [K08057]
  EDI_117080: GTP-binding protein SAR2 [K07953; EC 3.6.5.-]
  EDI_116900: GTP-binding protein SAR1B [K07953; EC 3.6.5.-]
  EDI_319330: protein transport protein SEC13 [K14004]
  EDI_330890: hypothetical protein [K14005]
  EDI_154150: protein transport protein SEC23 [K14006]
  EDI_287480: protein transport protein SEC23 [K14006]
  EDI_028870: hypothetical protein [K14007]
  EDI_239000: UDP-glucose glycoprotein:glucosyltransferase [K11718; EC 2.4.1.-]
  EDI_000710: protein disulfide-isomerase precursor [K09580; EC 5.3.4.1]
  EDI_067880: protein disulfide isomerase [K09584; EC 5.3.4.1]
  EDI_201020: protein disulfide isomerase [K09584; EC 5.3.4.1]
  EDI_096580: protein disulfide-isomerase C17H9.14C precursor [K09584; EC 5.3.4.1]
  EDI_073840: hypothetical protein [K13989]
  EDI_023440: derlin-1 [K13989]
  EDI_128790: hypothetical protein [K14011]
  EDI_196310: NSFL1 cofactor p47 [K14012]
  EDI_130320: transitional endoplasmic reticulum ATPase [K13525]
  EDI_201360: nuclear protein localization [K14015]
  EDI_338390: ubiquitin fusion degradaton protein [K14016]
  EDI_199270: heat shock protein [K03283]
  EDI_315920: heat shock protein 70kD [K03283]
  EDI_034440: heat shock protein 70kD [K03283]
  EDI_310640: heat shock 70 kDa protein cognate [K03283]
  EDI_315850: heat shock cognate 71 kDa protein [K03283]
  EDI_247010: chaperone protein DNAK [K03283]
  EDI_194960: chaperone protein DNAK [K03283]
  EDI_306200: heat shock 70 kDa protein [K03283]
  EDI_041980: heat shock cognate protein [K03283]
  EDI_336400: heat shock protein 70kD [K03283]
  EDI_325570: heat shock protein 70kD [K03283]
  EDI_012650: heat shock protein 70kD [K03283]
  EDI_275640: heat shock protein 70kD [K03283]
  EDI_160360: heat shock 70 kDa protein [K03283]
  EDI_175820: heat shock 70 kDa protein [K03283]
  EDI_052650: heat shock 70 kDa protein [K03283]
  EDI_159340: heat shock 70 kDa protein [K03283]
  EDI_237290: chaperone protein DNAK [K03283]
  EDI_257610: heat shock protein 70kD [K03283]
  EDI_141420: hypothetical protein [K09503]
  EDI_112430: hypothetical protein [K09503]
  EDI_324350: heat shock protein 81-1 [K04079]
  EDI_101990: protein folding regulator [K09562]
  EDI_336440: ubiquitin thioesterase OTU1 [K13719; EC 3.1.2.-]
  EDI_310510: UV excision repair protein rad23 [K10839]
  EDI_022310: ubiquilin [K04523]
  EDI_317110: ubiquitination factor E4 [K10597; EC 2.3.2.27]
  EDI_219210: eukaryotic translation initiation factor 2 subunit alpha [K03237]
  EDI_047040: hypothetical protein [K08852; EC 2.7.11.1, 3.1.26.-]
  EDI_253600: hypothetical protein [K08852; EC 2.7.11.1, 3.1.26.-]
  EDI_188590: ubiquitin-conjugating enzyme E2 [K04554; EC 2.3.2.23]
  EDI_082630: ubiquitin-conjugating enzyme E2 G1 [K10575; EC 2.3.2.23]
  EDI_023910: ubiquitin-conjugating enzyme E2 G2 [K04555; EC 2.3.2.23]
  EDI_272860: hypothetical protein [K10601; EC 2.3.2.27]
  EDI_185830: ubiquitin-conjugating enzyme E2 D4 [K06689; EC 2.3.2.23]
  EDI_085450: ubiquitin-conjugating enzyme E2 D4 [K06689; EC 2.3.2.23]
  EDI_254030: RING-box protein pip1 [K03868; EC 2.3.2.32]
  EDI_007960: cullin-1 [K03347]
  EDI_018360: glycoprotein FP21 precursor [K03094]
  EDI_159050: glycoprotein FP21 precursor [K03094]
  EDI_228910: glycoprotein FP21 precursor [K03094]
  EDI_018200: S-phase kinase-associated protein 1A [K03094]
